Organism: Cytobacillus depressus. Proteins placed by automatic annotation (unreviewed entries).

Sub-pathway: chorismate from D-erythrose 4-phosphate and phosphoenolpyruvate
Step 2 of 7: 3-dehydroquinate synthase (EC 4.2.3.4). Genes: aroB (F7731_01785, A0A6L3V9N1)
  7-phospho-2-dehydro-3-deoxy-D-arabino-heptonate = 3-dehydroquinate + phosphate [RHEA:21968]
Step 3 of 7: 3-dehydroquinate dehydratase (EC 4.2.1.10); shikimate kinase (EC 2.7.1.71). Genes: aroK (F7731_03850, A0A6L3VDP7)
  3-dehydroquinate = 3-dehydroshikimate + H2O [RHEA:21096]
  shikimate + ATP = 3-phosphoshikimate + ADP + H(+) [RHEA:13121]
Step 4 of 7: shikimate dehydrogenase (NADP(+)) (EC 1.1.1.25). Genes: aroE (F7731_03490, A0A6L3VC79)
  shikimate + NADP(+) = 3-dehydroshikimate + NADPH + H(+) [RHEA:17737]
Step 6 of 7: 3-phosphoshikimate 1-carboxyvinyltransferase (EC 2.5.1.19). Genes: aroA (F7731_01765, A0A6L3V9F4)
  3-phosphoshikimate + phosphoenolpyruvate = 5-O-(1-carboxyvinyl)-3-phosphoshikimate + phosphate [RHEA:21256]
Step 7 of 7: chorismate synthase (EC 4.2.3.5). Genes: aroC (F7731_01790, A0A6L3V9G4)
  5-O-(1-carboxyvinyl)-3-phosphoshikimate = chorismate + phosphate [RHEA:21020]

Pathway: chorismate biosynthesis (metabolic intermediate biosynthesis) in Cytobacillus depressus.
